Prephenate biosynthesis in Choiromyces venosus 120613-1

Class: Metabolic intermediate biosynthesis. Proteins placed by automatic annotation (unreviewed entries).

Sub-pathway: prephenate from chorismate
Step 1 of 1: chorismate mutase (EC 5.4.99.5). Genes: L873DRAFT_1842091 (A0A3N4JUN9)
  chorismate = prephenate [RHEA:13897]
